One subsystem of AGORA2 Roseburia faecis ERR2221408, a genome-scale metabolic model of Roseburia faecis ERR2221408, version 2.01: 8 reactions and 13 genes.

1. 4-amino-5-hydroxymethyl-2-methylpyrimidine synthetase
   5-amino-1-(5-phospho-D-ribosyl)imidazole + H2O → 4-Amino-5-hydroxymethyl-2-methylpyrimidine + glycolaldehyde + 0.5 O2 + phosphate  (cytosol)
   Genes: ERR2221408.contigs.RAST.CDS.3811
   MetaNetX MNXR80464

2. hydroxymethylpyrimidine kinase (ATP), EC 2.7.1.49
   4-Amino-5-hydroxymethyl-2-methylpyrimidine + ATP → 4-Amino-2-methyl-5-phosphomethylpyrimidine + ADP + H+  (cytosol)
   Genes: ERR2221408.contigs.RAST.CDS.1643
   MetaNetX MNXR2985

3. phosphomethylpyrimidine kinase, EC 2.7.4.7
   4-Amino-2-methyl-5-phosphomethylpyrimidine + ATP → 2-Methyl-4-amino-5-hydroxymethylpyrimidine diphosphate + ADP  (cytosol)
   Genes: ERR2221408.contigs.RAST.CDS.1643
   MetaNetX MNXR69768

4. thiamine-phosphate diphosphorylase, EC 2.5.1.3
   2-Methyl-4-amino-5-hydroxymethylpyrimidine diphosphate + 4-Methyl-5-(2-phosphoethyl)-thiazole + H+ → Diphosphate + Thiamin monophosphate  (cytosol)
   Genes: ERR2221408.contigs.RAST.CDS.1644
   MetaNetX MNXR55960

5. 4-amino-2-methyl-5-phosphomethylpyrimidine synthetase
   5-amino-1-(5-phospho-D-ribosyl)imidazole + H2O + NAD+ → 4-Amino-2-methyl-5-phosphomethylpyrimidine + 2 Formate + 3 H+ + NADH  (cytosol)
   MetaNetX MNXR68362

6. hydroxyethylthiazole kinase, EC 2.7.1.50
   4-Methyl-5-(2-hydroxyethyl)-thiazole + ATP → 4-Methyl-5-(2-phosphoethyl)-thiazole + ADP + H+  (cytosol)
   Genes: ERR2221408.contigs.RAST.CDS.1641
   MetaNetX MNXR2946

7. thiazole phosphate synthesis
   ATP + L-cysteine + 1-deoxy-D-xylulose 5-phosphate + L-tyrosine → 4-Hydroxy-benzyl alcohol + 4-Methyl-5-(2-phosphoethyl)-thiazole + L-alanine + AMP + CO2 + H2O + H+ + Diphosphate  (cytosol)
   Genes: (ERR2221408.contigs.RAST.CDS.2513 or ERR2221408.contigs.RAST.CDS.1509 or ERR2221408.contigs.RAST.CDS.1411 or ERR2221408.contigs.RAST.CDS.1448) and unknown genes and ERR2221408.contigs.RAST.CDS.2175 and (ERR2221408.contigs.RAST.CDS.2813 or ERR2221408.contigs.RAST.CDS.2174) and ERR2221408.contigs.RAST.CDS.2812
   MetaNetX MNXR69971

8. Thiamin Pyrophosphokinase (Ec 2.7.6.2)
   ATP + Thiamin → AMP + H+ + Thiamine diphosphate  (cytosol)
   Genes: ERR2221408.contigs.RAST.CDS.2976
   KEGG R00619; MetaNetX MNXR104886

Subsystem: Thiamine metabolism